One subsystem of Gut microbiome atlas model msp_1121, a genome-scale metabolic model of unclassified Lachnospiraceae (metagenomic species pangenome msp_1121): 3 reactions.
The model file names no subsystems; reactions are grouped by the subsystem or pathway that their identifiers have in BiGG, VMH, KEGG or MetaCyc, so a group may be only a fragment of its pathway.

- H2O + 3-phosphoadenylylsulfate → Phosphate + H+ + APS in the cytosol. 3'-Phospho-5'-adenylyl sulfate 3'(2')-phosphohydrolase (EC 3.1.3.7), no gene assigned.
- H2O + O2 + S → H+ + Sulfite in the cytosol. Sulfur:oxygen oxidoreductase (EC 1.13.11.18), no gene assigned.
- 3 NADPH + 4 H+ + Sulfite → 3 H2O + 3 NADP + H2S in the cytosol. hydrogen-sulfide:NADP+ oxidoreductase (EC 1.8.1.2, 1.8.2.2), no gene assigned.

Subsystem: Sulfur metabolism